Pathway: Melanogenesis - Athene cunicularia (burrowing owl)
KEGG pathway acun04916
Organism: Athene cunicularia (burrowing owl) (Eukaryotes > Animals > Birds > Strigiformes)
The steps and any description are KEGG's general ones. This genome's genes are matched to them by orthology.
Only part of this genome's gene assignments is listed here.
Class: Organismal Systems > Endocrine system

[Interactions and regulation (reference wiring, genes placed by orthology)]
  GNAS activates ADCY1 group (ADCY1, ADCY2, ADCY3, ADCY5, ADCY7, ADCY8, ADCY9).
  WNT2B group (WNT2B, WNT2, WNT3A, WNT3, WNT4, WNT5A, WNT5B, WNT6, WNT7B, WNT7A, WNT8B, WNT8A, WNT9A, WNT9B, WNT10A, WNT11, WNT16, 113486790 [WNT4], 113480098 [WNT11]) activates FZD3 group (FZD3, FZD4, FZD8, FZD5, FZD6, FZD7, FZD10, FZD9) by phosphorylation.
  FZD3 group activates GNAO1/113489960 [GNAQ] by phosphorylation.
  GNAO1/113489960 [GNAQ] activates DVL3/DVL1 by phosphorylation.
  DVL3/DVL1 inhibits GSK3B.
  GSK3B inhibits CTNNB1 by phosphorylation.
  CTNNB1 activates TCF7/TCF7L2/LEF1.
  TCF7/TCF7L2/LEF1 induces expression of MITF.
  PRKACB activates the complex of CREBBP/EP300 + CREB1 group (CREB1, CREB3L1, CREB3L3, CREB3, CREB3L2) by phosphorylation.
  The complex of CREBBP/EP300 + CREB1 group induces expression of MITF.
  KITLG activates KIT.
  KIT activates HRAS/KRAS/NRAS.
  HRAS/KRAS/NRAS activates RAF1.
  RAF1 activates MAP2K1/MAP2K2 by phosphorylation.
  MAP2K1/MAP2K2 activates MAPK1 by phosphorylation.
  MAPK1 activates MITF by phosphorylation.
  MITF induces expression of TYR, TYRP1 and DCT.
  EDN1 activates EDNRB/113479930 [EDNRB].
  EDNRB/113479930 [EDNRB] activates GNAO1/GNAI3/GNAI1.
  GNAO1/GNAI3/GNAI1 activates PLCB1/PLCB4/PLCB2.
  PLCB1/PLCB4/PLCB2 is linked to CALM2 group (CALM2, CALM1, CALML4, 113489985 [CALM]) via Calcium cation.
  PLCB1/PLCB4/PLCB2 is linked to PRKCA/PRKCB via Diacylglycerol.
  CALM2 group activates CAMK2D/CAMK2G/CAMK2A.
  PRKCA/PRKCB acts indirectly on PRKACB.
  PRKCB activates TYR by phosphorylation.

[Genes]
  WNT2B (113488894): protein Wnt-2b isoform X1 [K00182]
  WNT2 (113491227): protein Wnt-2 [K00182]
  WNT3A (113476678): protein Wnt-3a [K00312]
  WNT3 (113489202): proto-oncogene Wnt-3 [K00312]
  113486790: protein Wnt-4-like [K00408]
  WNT4 (113487831): protein Wnt-4 [K00408]
  WNT5A (113484834): protein Wnt-5a [K00444]
  WNT5B (113491596): protein Wnt-5b [K00444]
  WNT6 (113482396): protein Wnt-6 isoform X1 [K00445]
  TYR (113480760): tyrosinase [K00505; EC 1.14.18.1]
  TYRP1 (113490066): 5,6-dihydroxyindole-2-carboxylic acid oxidase [K00506; EC 1.14.18.-]
  WNT7B (113475861): protein Wnt-7b [K00572]
  WNT7A (113484979): protein Wnt-7a [K00572]
  WNT8B (113481529): protein Wnt-8b [K00714]
  WNT8A (113485446): protein Wnt-8a [K00714]
  WNT9A (113476677): protein Wnt-9a [K01064]
  WNT9B (113489203): protein Wnt-9b [K01064]
  WNT10A (113482131): protein Wnt-10a [K01357]
  113480098: protein Wnt-11b-like [K01384]
  WNT11 (113486194): protein Wnt-11 [K01384]
  WNT16 (113491231): protein Wnt-16 [K01558]
  DCT (113484458): L-dopachrome tautomerase isoform X1 [K01827; EC 5.3.3.12]
  CTNNB1 (113476513): catenin beta-1 isoform X1 [K02105]
  CALM2 (113478482): calmodulin-2 [K02183]
  CALM1 (113480730): calmodulin-1 [K02183]
  CALML4 (113483879): calmodulin-like protein 4 [K02183]
  113489985: calmodulin, striated muscle [K02183]
  FZD3 (113478486): frizzled-3 [K02329]
  DVL3 (113483491): segment polarity protein dishevelled homolog DVL-3 isoform X1 [K02353]
  DVL1 (113487790): segment polarity protein dishevelled homolog DVL-1 [K02353]
  FZD4 (113483252): frizzled-4 [K02354]
  FZD8 (113477222): frizzled-8 [K02375]
  FZD5 (113482522): frizzled-5 [K02375]
  FZD6 (113476659): frizzled-6 [K02376]
  FZD7 (113482562): frizzled-7 [K02432]
  TCF7 (113485114): transcription factor 7 [K02620]
  PRKCA (113486719): protein kinase C alpha type [K02677; EC 2.7.11.13]
  HRAS (113481169): GTPase HRas [K02833]
  FZD10 (113486304): frizzled-10 [K02842]
  FZD9 (113487130): frizzled-9 [K02842]
  GSK3B (113479281): glycogen synthase kinase-3 beta [K03083; EC 2.7.11.26]
  113479930: endothelin receptor type B [K04198]
  EDNRB (113483813): endothelin receptor type B [K04198]
  PRKACB (113482753): cAMP-dependent protein kinase catalytic subunit beta isoform X1 [K04345; EC 2.7.11.11]
  RAF1 (113484728): RAF proto-oncogene serine/threonine-protein kinase isoform X1 [K04366; EC 2.7.11.1]
  MAP2K1 (113484193): dual specificity mitogen-activated protein kinase kinase 1 [K04368; EC 2.7.12.2]
  MAP2K2 (113489457): dual specificity mitogen-activated protein kinase kinase 2 [K04369; EC 2.7.12.2]
  MAPK1 (113486052): mitogen-activated protein kinase 1 [K04371; EC 2.7.11.24]
  TCF7L2 (113481635): transcription factor 7-like 2 isoform X1 [K04491]
  LEF1 (113479673): lymphoid enhancer-binding factor 1 [K04492]
  CREBBP (113485808): CREB-binding protein [K04498; EC 2.3.1.48]
  EP300 (113490095): histone acetyltransferase p300 isoform X1 [K04498; EC 2.3.1.48]
  CAMK2D (113479615): calcium/calmodulin-dependent protein kinase type II subunit delta isoform X1 [K04515; EC 2.7.11.17]
  CAMK2G (113481572): calcium/calmodulin-dependent protein kinase type II subunit gamma isoform X1 [K04515; EC 2.7.11.17]
  CAMK2A (113485161): calcium/calmodulin-dependent protein kinase type II subunit alpha isoform X1 [K04515; EC 2.7.11.17]
  GNAO1 (113484271): guanine nucleotide-binding protein G(o) subunit alpha [K04534]
  GNAI3 (113490430): guanine nucleotide-binding protein G(k) subunit alpha [K04630]
  GNAI1 (113491350): guanine nucleotide-binding protein G(i) subunit alpha-1 [K04630]
  GNAS (113487624): guanine nucleotide-binding protein G(s) subunit alpha [K04632]
  113489960: guanine nucleotide-binding protein G(q) subunit alpha-like [K04634]
  KIT (113479223): mast/stem cell growth factor receptor Kit [K05091; EC 2.7.10.1]
  POMC (113478748): pro-opiomelanocortin [K05228]
  KITLG (113491550): kit ligand [K05461]
  PLCB1 (113477996): 1-phosphatidylinositol 4,5-bisphosphate phosphodiesterase beta-1 [K05858; EC 3.1.4.11]
  PLCB4 (113478160): 1-phosphatidylinositol 4,5-bisphosphate phosphodiesterase beta-4 isoform X1 [K05858; EC 3.1.4.11]
  PLCB2 (113481004): 1-phosphatidylinositol 4,5-bisphosphate phosphodiesterase beta-2 [K05858; EC 3.1.4.11]
  CREB1 (113482524): cyclic AMP-responsive element-binding protein 1 [K05870]
  KRAS (113491163): GTPase KRas isoform X1 [K07827]
  NRAS (113488912): GTPase NRas [K07828]
  ADCY1 (113477314): adenylate cyclase type 1 [K08041; EC 4.6.1.1]
  ADCY2 (113476067): adenylate cyclase type 2 [K08042; EC 4.6.1.1]
  ADCY3 (113478856): adenylate cyclase type 3 [K08043; EC 4.6.1.1]
  ADCY5 (113482358): adenylate cyclase 5 [K08045; EC 4.6.1.1]
  ADCY7 (113484440): adenylate cyclase type 7 isoform X1 [K08047; EC 4.6.1.1]
  ADCY8 (113476386): adenylate cyclase type 8 [K08048; EC 4.6.1.1]
  ADCY9 (113485514): adenylate cyclase type 9 isoform X1 [K08049; EC 4.6.1.1]
  ASIP (113487473): agouti signaling protein [K08725]
  CREB3L1 (113480521): cyclic AMP-responsive element-binding protein 3 [K09048]
  CREB3L3 (113489424): cyclic AMP-responsive element-binding protein 3 [K09048]
  CREB3 (113489898): cyclic AMP-responsive element-binding protein 3 [K09048]
  CREB3L2 (113490242): cyclic AMP-responsive element-binding protein 3 [K09048]
  MITF (113484824): microphthalmia-associated transcription factor [K09455]
  EDN1 (113477413): endothelin-1 [K16366]
  PRKCB (113485934): protein kinase C beta type [K19662; EC 2.7.11.13]
